# BPIFB2
Organism: Homo sapiens

Predicted complexes listed under this subunit:
1. SCEL, LPO, BPIFB2, FRMD1 [hu.MAP3]